A KEGG organism pathway
Organism: Rhipicephalus microplus (southern cattle tick) (Eukaryotes > Animals > other Arthropods > Chelicerates)
Genes are placed on KEGG's reference pathway by orthology. The organism may not use every step.

[Reactions]
- Ammonia => L-Glutamine. ATP + L-Glutamate + Ammonia <=> ADP + Orthophosphate + L-Glutamine (R00253, EC 6.3.1.2). Catalysed by glutamine synthetase: 119172444, 119163086, 119187887, 119179496, 119179506, 119179513.
- L-Glutamate <=> Ammonia. L-Glutamate + NAD+ + H2O <=> 2-Oxoglutarate + Ammonia + NADH + H+ (R00243, EC 1.4.1.3). Catalysed by glutamate dehydrogenase (NAD(P)+): Gdh (119187836), 119163427.
- L-Glutamate <=> Ammonia. L-Glutamate + NADP+ + H2O <=> 2-Oxoglutarate + Ammonia + NADPH + H+ (R00248, EC 1.4.1.3). Catalysed by glutamate dehydrogenase (NAD(P)+): Gdh, 119163427.
- L-Glutamine => L-Glutamate. 2 L-Glutamate + NAD+ <=> L-Glutamine + 2-Oxoglutarate + NADH + H+ (R00093, EC 1.4.1.14). Catalysed by glutamate synthase (NADH): 119174150.
- CO2 => HCO3-. HCO3- + H+ <=> CO2 + H2O (R10092, EC 4.2.1.1). Catalysed by carbonic anhydrase: 119180518, 119161337, 119187162, 119161752, 119163607, 119176243, 119167560, 119168100, 119168627; carbonic anhydrase: 119181800; carbonic anhydrase 4: 119163379, 119163430.

Name of this pathway: Nitrogen metabolism - Rhipicephalus microplus (southern cattle tick)
KEGG pathway rmp00910
Class: Metabolism > Energy metabolism
